Tyrosine, Tryptophan, and Phenylalanine Metabolism in Listeria fleischmannii subsp coloradonensis TTU M1 001
Subsystem of EMBL GEMs Listeria fleischmannii subsp coloradonensis TTU M1 001, a genome-scale metabolic model of Listeria fleischmannii subsp coloradonensis TTU M1 001. It holds 20 reactions and 19 genes.
The model file names no subsystems; reactions are grouped by the subsystem or pathway that their identifiers have in BiGG, VMH, KEGG or MetaCyc, so a group may be only a fragment of its pathway.

- D-Erythrose 4-phosphate + H2O + Phosphoenolpyruvate → 2-Dehydro-3-deoxy-D-arabino-heptonate 7-phosphate + Phosphate in the cytosol. 3-deoxy-D-arabino-heptulosonate 7-phosphate synthetase (EC 2.5.1.54), encoded by WP_007547559.1.
- 2-Dehydro-3-deoxy-D-arabino-heptonate 7-phosphate → 3-Dehydroquinate + Phosphate in the cytosol. 3-dehydroquinate synthase (EC 4.2.3.4), encoded by WP_007547740.1.
- 3-Dehydroquinate → 3-Dehydroshikimate + H2O in the cytosol. 3-dehydroquinate dehydratase, irreversible (EC 4.2.1.10), encoded by WP_036063719.1.
- 3-Dehydroshikimate + H+ + NADPH ⇌ NADP+ + Shikimate in the cytosol. Shikimate dehydrogenase (EC 1.1.1.282), encoded by WP_007544365.1.
- ATP + Shikimate → ADP + H+ + Shikimate 5-phosphate in the cytosol. Shikimate kinase (EC 2.7.1.71), encoded by WP_007544201.1.
- Phosphoenolpyruvate + Shikimate 5-phosphate ⇌ 5-O-(1-Carboxyvinyl)-3-phosphoshikimate + Phosphate in the cytosol. 3-phosphoshikimate 1-carboxyvinyltransferase (EC 2.5.1.19), encoded by WP_007547733.1.
- 5-O-(1-Carboxyvinyl)-3-phosphoshikimate → Chorismate + Phosphate in the cytosol. Chorismate synthase (EC 4.2.3.5), encoded by WP_007544300.1.
- Chorismate + L-Glutamine → Anthranilate + L-Glutamate + H+ + Pyruvate in the cytosol. Anthranilate synthase (EC 4.1.3.27), encoded by WP_007544631.1 or (WP_007548144.1 and WP_007548145.1).
- Anthranilate + 5-Phospho-alpha-D-ribose 1-diphosphate → Diphosphate + N-(5-Phospho-D-ribosyl)anthranilate in the cytosol. Anthranilate phosphoribosyltransferase (EC 2.4.2.18), no gene assigned.
- N-(5-Phospho-D-ribosyl)anthranilate → 1-(2-Carboxyphenylamino)-1-deoxy-D-ribulose 5-phosphate in the cytosol. Phosphoribosylanthranilate isomerase (irreversible) (EC 5.3.1.24), encoded by WP_007543870.1.
- 1-(2-Carboxyphenylamino)-1-deoxy-D-ribulose 5-phosphate + H+ → C'-(3-Indolyl)-glycerol 3-phosphate + CO2 + H2O in the cytosol. Indole-3-glycerol-phosphate synthase (EC 4.1.1.48), encoded by WP_007548143.1.
- C'-(3-Indolyl)-glycerol 3-phosphate + L-Serine → Glyceraldehyde 3-phosphate + H2O + L-Tryptophan in the cytosol. Tryptophan synthase (indoleglycerol phosphate) (EC 4.2.1.20), encoded by WP_007543865.1 and WP_007543867.1.
- C'-(3-Indolyl)-glycerol 3-phosphate → Glyceraldehyde 3-phosphate + Indole in the cytosol. Tryptophan synthase (indoleglycerol phosphate) (EC 4.2.1.20), encoded by WP_007543865.1.
- Indole + L-Serine → H2O + L-Tryptophan in the cytosol. Tryptophan synthase (indole) (EC 4.2.1.20), encoded by WP_007543867.1.
- 2-Oxoglutarate + L-Phenylalanine ⇌ L-Glutamate + Phenylpyruvate in the cytosol. Phenylalanine transaminase (EC 2.6.1.9), encoded by WP_007545676.1 or WP_007547738.1.
- 2-Oxoglutarate + L-Tyrosine ⇌ 3-(4-Hydroxyphenyl)pyruvate + L-Glutamate in the cytosol. Tyrosine transaminase (EC 2.6.1.1, 2.6.1.5, 2.6.1.57), encoded by WP_007545676.1 or WP_007547738.1.
- Chorismate → Prephenate in the cytosol. Chorismate mutase (EC 5.4.99.5), encoded by WP_007472540.1 or WP_007547559.1.
- NAD+ + Prephenate → 3-(4-Hydroxyphenyl)pyruvate + CO2 + NADH in the cytosol. Prephenate dehydrogenase (EC 1.3.1.12), encoded by WP_007547736.1.
- H+ + Prephenate → CO2 + H2O + Phenylpyruvate in the cytosol. Prephenate dehydratase (EC 4.2.1.91), encoded by WP_007544035.1.
- CoA + Indolepyruvate + Ferredoxin (oxidized form 4:2) ⇌ CO2 + H+ + Ferredoxin (reduced form 4:2) + S-2-(indol-3-yl)acetyl-CoA in the cytosol. Indolepyruvate ferredoxin oxidoreductase, no gene assigned.